Regulon: LPERR02G26510 targets
Species: Leersia perrieri
Database: PlantRegMap
Method: promoter scan with the factor's binding motif, no further support

Genes with the motif in their promoter (459):
LPERR10G09300, LPERR04G23360, LPERR04G06570, LPERR05G05390, LPERR01G10380, LPERR11G05280, LPERR09G07830, LPERR02G13470, LPERR06G08080, LPERR07G03360, LPERR01G39880, LPERR12G06750, LPERR11G14150, LPERR10G11310, LPERR04G01700, LPERR02G01530, LPERR01G03320, LPERR07G07990, LPERR02G15500, LPERR03G28460, LPERR06G15570, LPERR11G09390, LPERR02G13550, LPERR04G01830, LPERR06G19690,
LPERR11G11070, LPERR03G24340, LPERR08G04560, LPERR12G16530, LPERR02G00820, LPERR06G19490, LPERR10G04510, LPERR10G13790, LPERR04G06450, LPERR06G18340, LPERR03G27800, LPERR02G13620, LPERR04G19590, LPERR07G14000, LPERR10G02140, LPERR03G31400, LPERR01G12500, LPERR01G33970, LPERR03G10740, LPERR06G23570, LPERR08G08590, LPERR08G06910, LPERR03G17590, LPERR04G11160, LPERR04G03520,
LPERR04G09840, LPERR11G00520, LPERR01G05590, LPERR02G25720, LPERR03G28470, LPERR03G15230, LPERR11G10530, LPERR04G06850, LPERR01G18970, LPERR10G09380, LPERR12G03250, EPlLPEG00000000034, LPERR05G02930, LPERR10G06480, LPERR09G14770, LPERR07G15490, LPERR10G05220, LPERR07G17800, LPERR03G30120, LPERR08G12590, LPERR12G10360, LPERR02G16930, LPERR02G22430, LPERR10G06830, LPERR03G21070,
LPERR12G16020, LPERR11G01240, LPERR08G03780, LPERR12G08370, LPERR09G02230, LPERR08G04470, LPERR04G13140, LPERR09G05520, LPERR10G06840, LPERR03G30420, LPERR05G19970, LPERR07G12670, LPERR06G23310, LPERR11G15790, LPERR03G10750, LPERR06G11550, LPERR04G00320, LPERR05G05860, LPERR02G21940, LPERR04G09160, LPERR03G08890, LPERR10G11950, LPERR12G13520, LPERR05G18790, LPERR04G01420,
LPERR07G00950, LPERR10G07680, LPERR02G00630, LPERR10G12270, LPERR05G12490, LPERR05G16090, LPERR10G14400, LPERR02G28960, LPERR01G38170, LPERR10G12820, LPERR08G10730, LPERR04G02640, LPERR01G28060, LPERR06G09630, LPERR12G05830, LPERR05G22550, LPERR11G19040, LPERR05G15250, LPERR10G07180, LPERR10G03410, LPERR03G23390, LPERR08G11090, LPERR02G18390, LPERR02G27590, LPERR04G22990,
LPERR01G13770, LPERR05G12050, LPERR11G04680, LPERR04G01540, LPERR04G00380, LPERR02G09100, LPERR03G34930, LPERR01G15140, LPERR05G23600, LPERR08G01170, LPERR03G00350, LPERR02G11290, LPERR03G17850, LPERR03G28990, LPERR07G01200, LPERR02G22160, LPERR02G28410, LPERR07G09950, LPERR04G03130, LPERR11G12710, LPERR05G04410, LPERR02G00380, LPERR07G05180, LPERR03G24500, LPERR01G04570,
LPERR08G17570, LPERR09G09420, LPERR11G09080, LPERR08G16060, LPERR03G16280, LPERR12G03570, LPERR01G35530, LPERR04G02740, LPERR12G13010, LPERR11G17870, LPERR10G00900, LPERR01G06290, LPERR06G05710, LPERR12G16070, LPERR07G10350, LPERR03G08460, LPERR02G11300, LPERR03G35300, LPERR02G23040, LPERR10G07820, LPERR01G30510, LPERR04G04670, LPERR05G08760, LPERR01G10460, LPERR01G02600,
LPERR01G36960, LPERR12G13750, LPERR01G10190, LPERR04G10970, LPERR08G08110, LPERR01G34830, LPERR03G21150, LPERR01G05420, EPlLPEG00000001671, LPERR06G06860, LPERR08G13960, LPERR08G06240, EPlLPEG00000001341, LPERR08G13220, LPERR08G11040, LPERR04G25320, LPERR06G06200, LPERR08G04550, LPERR02G17200, LPERR03G23550, LPERR02G26220, LPERR06G11040, LPERR09G01630, LPERR09G01520, LPERR05G08430,
LPERR04G05090, LPERR04G06610, LPERR06G02240, LPERR12G14000, LPERR04G18160, LPERR01G05110, LPERR03G27490, LPERR10G01780, LPERR09G08880, LPERR09G13570, LPERR09G00940, LPERR06G09260, LPERR12G03590, LPERR01G06280, LPERR01G38960, LPERR03G07870, LPERR07G04550, LPERR01G09440, LPERR03G16610, LPERR02G08400, LPERR11G11780, LPERR03G20040, LPERR06G13620, LPERR07G13840, LPERR08G15440,
LPERR03G19380, LPERR04G08990, LPERR11G16700, LPERR09G09760, LPERR02G26810, LPERR03G07220, LPERR01G26660, LPERR03G09210, LPERR01G08920, LPERR02G11610, LPERR02G10480, LPERR04G19400, LPERR01G32150, LPERR10G07910, LPERR05G05350, LPERR11G14850, LPERR05G14130, LPERR09G15540, LPERR05G19960, LPERR04G06750, LPERR12G00440, LPERR04G23270, LPERR04G16250, LPERR03G26010, LPERR12G16910,
LPERR04G22450, LPERR11G09950, LPERR03G16050, LPERR12G15070, LPERR11G08560, LPERR01G07370, LPERR10G10710, LPERR10G13240, LPERR02G29650, LPERR12G10650, LPERR09G11920, LPERR04G09700, EPlLPEG00000001014, LPERR05G23360, LPERR09G13880, LPERR10G01990, LPERR02G14190, LPERR02G15490, LPERR04G25150, LPERR02G18950, LPERR06G09760, LPERR06G06490, LPERR02G13700, LPERR10G13540, LPERR07G15720,
LPERR07G14110, LPERR03G32040, LPERR02G01390, LPERR07G09040, LPERR01G18140, LPERR06G04190, LPERR07G03030, LPERR11G04420, LPERR04G18430, LPERR03G31240, LPERR02G06060, LPERR07G11430, LPERR05G09400, LPERR01G23760, LPERR06G12260, LPERR11G10260, LPERR05G08860, LPERR06G14320, LPERR07G20050, LPERR07G19750, LPERR02G08300, LPERR04G17080, LPERR04G00800, LPERR02G23030, LPERR07G21870,
LPERR01G08580, LPERR06G09790, LPERR12G03700, LPERR10G11360, LPERR04G03640, LPERR05G03280, LPERR07G15710, LPERR07G09740, LPERR03G09610, LPERR10G12260, LPERR08G17580, LPERR12G10210, LPERR03G07180, LPERR03G25360, LPERR02G07950, LPERR02G25280, LPERR08G15060, LPERR03G00070, LPERR05G02520, LPERR07G19480, LPERR02G18430, LPERR03G25310, LPERR09G10000, LPERR05G01410, LPERR01G14600,
LPERR11G06450, LPERR10G05290, LPERR06G13670, LPERR12G03740, LPERR04G25700, LPERR12G10110, LPERR06G05700, LPERR03G17350, LPERR09G06350, LPERR05G06240, LPERR03G28310, LPERR05G12110, LPERR01G33410, LPERR05G15390, LPERR08G20490, LPERR01G06300, LPERR08G07770, LPERR05G02920, LPERR03G28400, LPERR05G22040, LPERR03G04770, LPERR01G10160, LPERR04G25790, LPERR01G08290, LPERR09G03990,
LPERR04G04040, LPERR03G05900, LPERR04G02720, LPERR03G16790, LPERR06G13980, LPERR01G04370, LPERR03G31790, LPERR06G06510, LPERR10G10170, LPERR05G02150, LPERR07G22600, LPERR06G07030, LPERR11G06980, LPERR03G17420, LPERR02G17590, LPERR09G02560, LPERR10G14460, LPERR02G00250, LPERR08G12110, LPERR04G07410, LPERR03G00780, LPERR12G10710, LPERR11G07500, LPERR02G14110, LPERR03G21520,
LPERR02G18140, LPERR01G38780, LPERR12G04170, LPERR09G02220, LPERR03G16180, LPERR11G19120, LPERR01G09220, LPERR02G19640, LPERR05G04690, LPERR01G12780, LPERR11G16000, LPERR10G00450, LPERR04G06350, LPERR06G11600, LPERR12G05510, LPERR05G12710, LPERR05G16100, LPERR01G33300, LPERR10G08030, LPERR12G11660, LPERR03G29100, LPERR02G13120, LPERR06G08750, LPERR03G23110, LPERR01G00520,
LPERR08G00990, LPERR05G13410, LPERR03G17860, LPERR02G23740, LPERR02G12770, LPERR01G34530, LPERR02G30270, LPERR01G39740, EPlLPEG00000001948, LPERR02G24240, LPERR04G02760, LPERR03G08100, LPERR02G30960, LPERR02G02450, LPERR05G01520, LPERR11G10020, LPERR01G38660, LPERR06G17600, LPERR12G16300, LPERR10G06400, LPERR05G01470, LPERR07G07560, LPERR08G08120, LPERR11G01970, LPERR07G10650,
LPERR07G06640, LPERR01G38950, LPERR03G20930, LPERR10G09290, LPERR06G01860, LPERR01G14780, LPERR08G03870, LPERR03G29010, LPERR05G12380, LPERR01G16010, LPERR03G07190, LPERR12G15380, LPERR04G04530, LPERR02G16920, LPERR04G22660, LPERR05G13560, LPERR04G07730, LPERR07G10470, LPERR04G23540, LPERR05G11310, LPERR03G34870, LPERR11G03660, LPERR06G06430, LPERR05G19620, LPERR07G05940,
LPERR04G07460, LPERR01G05810, LPERR06G21580, LPERR03G16530, LPERR09G13300, LPERR10G07850, LPERR02G09110, LPERR03G14990, EPlLPEG00000000032
